One subsystem of EMBL GEMs Poseidonocella pacifica DSM 29316, a genome-scale metabolic model of Poseidonocella pacifica DSM 29316: 14 reactions and 13 genes.
The model file names no subsystems; reactions are grouped by the subsystem or pathway that their identifiers have in BiGG, VMH, KEGG or MetaCyc, so a group may be only a fragment of its pathway.

- S-Adenosyl-L-homocysteine + H2O ⇌ Adenosine + L-Homocysteine in the cytosol. Adenosylhomocysteinase (EC 3.3.1.1), encoded by WP_092065371.1.
- 5-Methyltetrahydrofolate + L-Homocysteine → H+ + L-Methionine + 5,6,7,8-Tetrahydrofolate in the cytosol. Methionine synthase (EC 2.1.1.13), encoded by WP_092060321.1 or WP_092060507.1.
- ATP + H2O + L-Methionine → S-Adenosyl-L-methionine + Phosphate + Diphosphate in the cytosol. Methionine adenosyltransferase (EC 2.5.1.6), encoded by WP_092062057.1.
- H2O + L-Methionine → 2-Oxobutanoate + Ammonium + Methanethiol in the cytosol. Methionine g lyase (EC 4.4.1.11), encoded by WP_092060733.1.
- Hydrogen peroxide + L-Methionine → H2O + L-Methionine Sulfoxide in the cytosol. Methionine oxidation (spontaneous), spontaneous (no gene).
- L-Methionine Sulfoxide + Reduced thioredoxin → H2O + L-Methionine + Oxidized thioredoxin in the cytosol. L-methionine-S-oxide reductase (EC 1.8.4.14), encoded by WP_092062791.1 or WP_092062794.1.
- Hydrogen peroxide + L-Methionine → H2O + L-methionine-R-sulfoxide in the cytosol. Methionine oxidation 2 (spontaneous), spontaneous (no gene).
- L-methionine-R-sulfoxide + Reduced thioredoxin → H2O + L-Methionine + Oxidized thioredoxin in the cytosol. L-methionine-R-sulfoxide reductase (EC 1.8.4.14), encoded by WP_092062794.1 or (WP_092061139.1 and WP_092065395.1) or (WP_092061139.1 and WP_092065746.1).
- Acetyl-CoA + L-Homoserine ⇌ CoA + O Acetyl L homoserine in the cytosol. Homoserine O trans acetylase (EC 2.3.1.31), encoded by WP_092061798.1 or WP_092062094.1.
- Hydrogen sulfide + O Acetyl L homoserine → Acetate + H+ + L-Homocysteine in the cytosol. O acetylhomoserine  thiol  lyase (EC 2.5.1.49), encoded by WP_092062094.1.
- L-Homoserine + Succinyl-CoA → CoA + O-Succinyl-L-homoserine in the cytosol. Homoserine O-succinyltransferase (EC 2.3.1.46), encoded by WP_092061798.1.
- L-Cysteine + O-Succinyl-L-homoserine → L-Cystathionine + H+ + Succinate in the cytosol. O-succinylhomoserine lyase (L-cysteine) (EC 2.5.1.48), encoded by WP_092060733.1 or WP_092062094.1.
- L-Cystathionine + H2O → L-Homocysteine + Ammonium + Pyruvate in the cytosol. Cystathionine b-lyase (EC 4.4.1.8), encoded by WP_092060733.1 or WP_092062094.1 or WP_092065869.1.
- Hydrogen sulfide + O-Succinyl-L-homoserine → H+ + L-Homocysteine + Succinate in the cytosol. O-succinylhomoserine lyase (H2S) (EC 2.5.1.48), encoded by WP_092062094.1.

Genes: WP_092065371.1, WP_092062094.1, WP_092060733.1, WP_092065869.1, WP_092061798.1, WP_092062057.1, WP_092060321.1, WP_092060507.1, WP_092062791.1, WP_092062794.1, WP_092061139.1, WP_092065395.1, WP_092065746.1

Subsystem: Methionine Metabolism